Siroheme biosynthesis in Enterobacter cloacae subsp. cloacae ATCC 13047

Class: Porphyrin-containing compound metabolism. Proteins placed by automatic annotation (unreviewed entries).

Sub-pathway: precorrin-2 from uroporphyrinogen III
Step 1 of 1: uroporphyrinogen-III C-methyltransferase (EC 2.1.1.107); precorrin-2 dehydrogenase (EC 1.3.1.76); sirohydrochlorin ferrochelatase (EC 4.99.1.4). Genes: cysG (ECL_04744, A0A0H3CQM3), cysG (ECL_04102, A0A0H3CR12)
  uroporphyrinogen III + 2 S-adenosyl-L-methionine = precorrin-2 + 2 S-adenosyl-L-homocysteine + H(+) [RHEA:32459]
  precorrin-2 + NAD(+) = sirohydrochlorin + NADH + 2 H(+) [RHEA:15613]
  siroheme + 2 H(+) = sirohydrochlorin + Fe(2+) [RHEA:24360]
